One subsystem of EMBL GEMs Corynebacterium marinum DSM 44953, a genome-scale metabolic model of Corynebacterium marinum DSM 44953: 48 reactions and 29 genes.
The model file names no subsystems; reactions are grouped by the subsystem or pathway that their identifiers have in BiGG, VMH, KEGG or MetaCyc, so a group may be only a fragment of its pathway.

- (R)-3-Hydroxytetradecanoyl-[acyl-carrier protein] => H2O + Trans-Tetradec-2-enoyl-[acyl-carrier protein] in the cytosol. 3-hydroxyacyl-[acyl-carrier-protein] dehydratase (n-C14:0) (EC 4.2.1.59), no gene assigned.
- H+ + Nicotinamide adenine dinucleotide - reduced + Trans-Tetradec-2-enoyl-[acyl-carrier protein] => Myristoyl-ACP (n-C14:0ACP) + Nicotinamide adenine dinucleotide in the cytosol. Enoyl-[acyl-carrier-protein] reductase (NADH) (n-C14:0) (EC 2.3.1.-), encoded by WP_042621008.1.
- 2 D-Alanine + ATP <=> ADP + D-Alanyl-D-alanine + H+ + Phosphate in the cytosol. D-alanine-D-alanine ligase (reversible) (EC 6.3.2.4), encoded by WP_042621308.1.
- D-Alanyl-D-alanine + ATP + UDP-N-acetylmuramoyl-L-alanyl-D-gamma-glutamyl-meso-2,6-diaminopimelate => ADP + H+ + Phosphate + UDP-N-acetylmuramoyl-L-alanyl-D-glutamyl-meso-2,6-diaminopimeloyl-D-alanyl-D-alanine in the cytosol. UDP-N-acetylmuramoyl-L-alanyl-D-glutamyl-meso-2,6-diaminopimeloyl-D-alanyl-D-alanine synthetase (EC 6.3.2.10), encoded by WP_042621765.1.
- Undecaprenyl phosphate + UDP-N-acetylmuramoyl-L-alanyl-D-glutamyl-meso-2,6-diaminopimeloyl-D-alanyl-D-alanine => Undecaprenyl-diphospho-N-acetylmuramoyl-L-alanyl-D-glutamyl-meso-2,6-diaminopimeloyl-D-alanyl-D-alanine + UMP in the cytosol. Phospho-N-acetylmuramoyl-pentapeptide-transferase (meso-2,6-diaminopimelate) (EC 2.7.8.13), encoded by WP_042621764.1.
- UDP-N-acetyl-D-glucosamine + Undecaprenyl-diphospho-N-acetylmuramoyl-L-alanyl-D-glutamyl-meso-2,6-diaminopimeloyl-D-alanyl-D-alanine => H+ + Undecaprenyl-diphospho-N-acetylmuramoyl-(N-acetylglucosamine)-L-ala-D-glu-meso-2,6-diaminopimeloyl-D-ala-D-ala + UDP in the cytosol. UDP-N-acetylglucosamine-N-acetylmuramyl-(pentapeptide)pyrophosphoryl-undecaprenol N-acetylglucosamine transferase (EC 2.4.1.227), encoded by WP_042621762.1.
- ATP [cytosol] + Coenzyme A [cytosol] + Dodecanoate (n-C12:0) [periplasm] + H+ [periplasm] => AMP [cytosol] + Dodecanoyl-CoA (n-C12:0CoA) [cytosol] + H+ [cytosol] + Diphosphate [cytosol]. Fatty-acid-CoA ligase (dodecanoate transport via vectoral Co-A coupling), encoded by WP_042621225.1 or WP_084603096.1.
- ATP [cytosol] + Coenzyme A [cytosol] + H+ [periplasm] + Tetradecanoate (n-C14:0) [periplasm] => AMP [cytosol] + H+ [cytosol] + Diphosphate [cytosol] + Tetradecanoyl-CoA (n-C14:0CoA) [cytosol]. Fatty-acid-CoA ligase (tetradecanoate transport via vectoral Co-A coupling), encoded by WP_042621225.1 or WP_084603096.1.
- H2O + Tetradecanoyl-CoA (n-C14:0CoA) => Coenzyme A + H+ + Tetradecanoate (n-C14:0) in the cytosol. Fatty-acid-CoA thioesterase (tetradecanoate) (EC 3.1.2.2), encoded by WP_042622075.1.
- Acyl carrier protein + ATP + Tetradecanoate (n-C14:0) => AMP + Myristoyl-ACP (n-C14:0ACP) + Diphosphate in the cytosol. Acyl-[acyl-carrier-protein] synthetase (n-C14:0) (EC 6.2.1.20), no gene assigned.
- ATP [cytosol] + Coenzyme A [cytosol] + H+ [periplasm] + Tetradecenoate (n-C14:1) [periplasm] => AMP [cytosol] + H+ [cytosol] + Diphosphate [cytosol] + Tetradecenoyl-CoA (n-C14:1CoA) [cytosol]. Fatty-acid-CoA ligase (tetradecenoate transport via vectoral Co-A coupling), encoded by WP_042621225.1 or WP_084603096.1.
- H2O + Tetradecenoyl-CoA (n-C14:1CoA) => Coenzyme A + H+ + Tetradecenoate (n-C14:1) in the cytosol. Fatty-acid-CoA thioesterase (tetradecenoate), no gene assigned.
- ATP [cytosol] + Coenzyme A [cytosol] + H+ [periplasm] + Hexadecanoate (n-C16:0) [periplasm] => AMP [cytosol] + H+ [cytosol] + Palmitoyl-CoA (n-C16:0CoA) [cytosol] + Diphosphate [cytosol]. Fatty-acid-CoA ligase (hexadecanoate transport via vectoral Co-A coupling), encoded by WP_042621225.1 or WP_084603096.1.
- H2O + Palmitoyl-CoA (n-C16:0CoA) => Coenzyme A + H+ + Hexadecanoate (n-C16:0) in the cytosol. Fatty-acid-CoA thioesterase (hexadecanoate) (EC 3.1.2.22), encoded by WP_042622075.1.
- Acyl carrier protein + ATP + Hexadecanoate (n-C16:0) => AMP + Palmitoyl-ACP (n-C16:0ACP) + Diphosphate in the cytosol. Acyl-[acyl-carrier-protein] synthetase  (n-C16:0) (EC 6.2.1.20), no gene assigned.
- ATP [cytosol] + Coenzyme A [cytosol] + H+ [periplasm] + Hexadecenoate (n-C16:1) [periplasm] => AMP [cytosol] + H+ [cytosol] + Hexadecenoyl-CoA (n-C16:1CoA) [cytosol] + Diphosphate [cytosol]. Fatty-acid-CoA ligase (hexadecenoate transport via vectoral Co-A coupling), encoded by WP_042621225.1 or WP_084603096.1.
- H2O + Hexadecenoyl-CoA (n-C16:1CoA) => Coenzyme A + H+ + Hexadecenoate (n-C16:1) in the cytosol. Fatty-acid-CoA thioesterase (hexadecenoate), encoded by WP_042622075.1.
- ATP [cytosol] + Coenzyme A [cytosol] + H+ [periplasm] + Octadecenoate (n-C18:1) [periplasm] => AMP [cytosol] + H+ [cytosol] + Octadecenoyl-CoA (n-C18:1CoA) [cytosol] + Diphosphate [cytosol]. Fatty-acid-CoA ligase (octadecenoate transport via vectoral Co-A coupling), encoded by WP_042621225.1 or WP_084603096.1.
- H2O + Octadecenoyl-CoA (n-C18:1CoA) => Coenzyme A + H+ + Octadecenoate (n-C18:1) in the cytosol. Fatty-acid-CoA thioesterase (octadecenoate), no gene assigned.
- ATP [cytosol] + Coenzyme A [cytosol] + H+ [periplasm] + Hexanoate (n-C6:0) [periplasm] => AMP [cytosol] + H+ [cytosol] + Hexanoyl-CoA (n-C6:0CoA) [cytosol] + Diphosphate [cytosol]. Fatty-acid-CoA ligase (hexanoate transport via vectoral Co-A coupling), encoded by WP_042621225.1 or WP_084603096.1.
- Acetyl-CoA + D-Glucosamine 1-phosphate => N-Acetyl-D-glucosamine 1-phosphate + Coenzyme A + H+ in the cytosol. Glucosamine-1-phosphate N-acetyltransferase (EC 2.3.1.157), encoded by WP_052491076.1.
- N-Acetyl-D-glucosamine 1-phosphate + H+ + UTP => Diphosphate + UDP-N-acetyl-D-glucosamine in the cytosol. UDP-N-acetylglucosamine diphosphorylase (EC 2.7.7.23), encoded by WP_052491076.1.
- Phosphoenolpyruvate + UDP-N-acetyl-D-glucosamine => Phosphate + UDP-N-acetyl-3-O-(1-carboxyvinyl)-D-glucosamine in the cytosol. UDP-N-acetylglucosamine 1-carboxyvinyltransferase (EC 2.5.1.7), encoded by WP_042622048.1.
- H+ + Nicotinamide adenine dinucleotide phosphate - reduced + UDP-N-acetyl-3-O-(1-carboxyvinyl)-D-glucosamine => Nicotinamide adenine dinucleotide phosphate + UDP-N-acetylmuramate in the cytosol. UDP-N-acetylenolpyruvoylglucosamine reductase (EC 1.3.1.98), encoded by WP_042620641.1.
- L-Alanine + ATP + UDP-N-acetylmuramate => ADP + H+ + Phosphate + UDP-N-acetylmuramoyl-L-alanine in the cytosol. UDP-N-acetylmuramoyl-L-alanine synthetase (EC 6.3.2.8), encoded by WP_042621761.1.
- ATP + D-Glutamate + UDP-N-acetylmuramoyl-L-alanine => ADP + H+ + Phosphate + UDP-N-acetylmuramoyl-L-alanyl-D-glutamate in the cytosol. UDP-N-acetylmuramoyl-L-alanyl-D-glutamate synthetase (EC 6.3.2.9), encoded by WP_042621763.1.
- Meso-2,6-Diaminoheptanedioate + ATP + UDP-N-acetylmuramoyl-L-alanyl-D-glutamate => ADP + H+ + Phosphate + UDP-N-acetylmuramoyl-L-alanyl-D-gamma-glutamyl-meso-2,6-diaminopimelate in the cytosol. UDP-N-acetylmuramoyl-L-alanyl-D-glutamyl-meso-2,6-diaminopimelate synthetase (EC 6.3.2.13), encoded by WP_042620581.1 or WP_042621766.1.
- CTP + D-Glucose 1-phosphate + H+ <=> Diphosphate + CDP-glucose in the cytosol. Alpha-D-glucose cytidylyltransferase (EC 2.7.7.33), no gene assigned.
- CDP-glucose => H2O + CDP-4-dehydro-6-deoxy-D-glucose in the cytosol. CDP glucose 4 6 dehydratase (EC 4.2.1.45), no gene assigned.
- H+ + Nicotinamide adenine dinucleotide - reduced + CDP-4-dehydro-6-deoxy-D-glucose => H2O + Nicotinamide adenine dinucleotide + CDP-4-dehydro-3-6-dideoxy-D-glucose in the cytosol. CDP 4 dehydro 6 deoxyglucose reductase, no gene assigned.
- H+ + Nicotinamide adenine dinucleotide - reduced + CDP-4-dehydro-3-6-dideoxy-D-glucose => Nicotinamide adenine dinucleotide + CDP-abequose in the cytosol. CDP abequose synthase, no gene assigned.
- CDP-abequose + Undecaprenyl diphosphate galactose-rhamnose-mannose => CDP + H+ + Undecaprenyl diphosphate galactose-rhamnose-mannose-abequose in the cytosol. Abequosyl transferase, no gene assigned.
- Acetyl-CoA + Undecaprenyl diphosphate galactose-rhamnose-mannose-abequose => Coenzyme A + Undecaprenyl diphosphate galactose-rhamnose-mannose-abequose-acetyl in the cytosol. O-antigen Acetyl-Transferase, no gene assigned.
- DTTP + D-Glucose 1-phosphate + H+ => DTDPglucose + Diphosphate in the cytosol. Glucose-1-phosphate thymidylyltransferase (EC 2.7.7.24), encoded by WP_042620626.1.
- DTDPglucose => DTDP-4-dehydro-6-deoxy-D-glucose + H2O in the cytosol. DTDPglucose 4,6-dehydratase (EC 4.2.1.46), encoded by WP_042620554.1 or WP_042620628.1 or WP_042621852.1.
- DTDP-4-dehydro-6-deoxy-D-glucose => DTDP-4-dehydro-6-deoxy-L-mannose in the cytosol. DTDP-4-dehydrorhamnose 3,5-epimerase (EC 5.1.3.13), no gene assigned.
- DTDP-4-dehydro-6-deoxy-L-mannose + H+ + Nicotinamide adenine dinucleotide phosphate - reduced => DTDP-L-rhamnose + Nicotinamide adenine dinucleotide phosphate in the cytosol. DTDP-4-dehydrorhamnose reductase (EC 1.1.1.133), encoded by WP_042620627.1.
- DTDP-L-rhamnose + Undecaprenyl diphosphate galactose => DTDP + H+ + Undecaprenyl diphosphate galactose-rhamnose in the cytosol. Rhamnosyl transferase, no gene assigned.
- GDP-D-mannose + Undecaprenyl diphosphate galactose-rhamnose => GDP + H+ + Undecaprenyl diphosphate galactose-rhamnose-mannose in the cytosol. Mannosyl transferase, no gene assigned.
- D-Glucose 1-phosphate + H+ + UTP => Diphosphate + UDPglucose in the cytosol. UTP-glucose-1-phosphate uridylyltransferase (irreversible) (EC 2.7.7.9), encoded by WP_042620976.1.
- H2O + 2 Nicotinamide adenine dinucleotide + UDPglucose => 3 H+ + 2 Nicotinamide adenine dinucleotide - reduced + UDP-D-glucuronate in the cytosol. UDPglucose 6-dehydrogenase (EC 1.1.1.22), encoded by WP_084603006.1.
- D-Fructose 6-phosphate + L-Glutamine => D-Glucosamine 6-phosphate + L-Glutamate in the cytosol. Glutamine-fructose-6-phosphate transaminase (EC 2.6.1.16), encoded by WP_084602713.1.
- D-Glutamate <=> L-Glutamate in the cytosol. Glutamate racemase (EC 5.1.1.3), encoded by WP_042622026.1.
- H2O + 1D-myo-Inositol 1-phosphate => Myo-Inositol + Phosphate in the cytosol. Myo-inositol 1-phosphatase (EC 3.1.3.25), encoded by WP_042620887.1 or WP_042621714.1 or WP_084602851.1.
- H2O + Undecaprenyl diphosphate => H+ + Phosphate + Undecaprenyl phosphate in the cytosol. Undecaprenyl-diphosphatase, encoded by WP_084603080.1.
- 2 H+ + Undecaprenyl phosphate + UDPgalactose => UMP + Undecaprenyl diphosphate galactose in the cytosol. Undecaprenol-phosphate galactosephosphotransferase, no gene assigned.
- GDP-D-mannose + H2O => GMP + 2 H+ + D-Mannose 1-phosphate in the cytosol. GDP-mannose phyrophosphatase (EC 3.6.1.21), no gene assigned.
- GDP + H+ + D-Mannose 1-phosphate => GDP-D-mannose + Phosphate in the cytosol. Mannose-1-phosphate guanylyltransferase (GDP) (EC 2.7.7.22), encoded by WP_042622461.1.

Subsystem: Cell Envelope Biosynthesis